One subsystem of 2763644.3 (emmamglass/ProbioticsAndWomensHealth), a genome-scale metabolic model of Zhenpiania hominis: 40 reactions.
The model file names no subsystems; reactions are grouped by the subsystem or pathway that their identifiers have in BiGG, VMH, KEGG or MetaCyc, so a group may be only a fragment of its pathway.

- Sulfate [extracellular] + H+ [extracellular] ⇌ Sulfate [cytosol] + H+ [cytosol]. sulfate transport in via proton symport (EC 2.A.53.-.-), no gene assigned.
- Sulfate [extracellular] + 2 Na+ [extracellular] ⇌ Sulfate [cytosol] + 2 Na+ [cytosol]. sulfate transport via sodium symport, no gene assigned.
- 2 NADPH [cytosol] + O2 [cytosol] + 14 H+ [cytosol] → 2 H2O [extracellular] + 2 NADP [cytosol] + 12 H+ [extracellular]. Light_rxn_1, no gene assigned.
- Trithionate [extracellular] + Menaquinol 8 [extracellular] ⇌ Menaquinone 8 [cytosol] + Sulfite [cytosol] + H2S2O3 [cytosol]. Trithionate Reductase, no gene assigned.
- D-mannose-6-phosphate [extracellular] + H+ [extracellular] ⇌ H+ [cytosol] + D-mannose-6-phosphate [cytosol]. MAN6P transport in/out via proton symport, no gene assigned.
- 2 Phosphate [extracellular] + D-mannose-6-phosphate [extracellular] ⇌ 2 Phosphate [cytosol] + D-mannose-6-phosphate [cytosol]. Mannose-6-phosphate transport via phosphate antiport (periplasm), no gene assigned.
- Nicotinamide [extracellular] ⇌ Nicotinamide [cytosol]. Nicotinamide Transport, no gene assigned.
- L-Proline [extracellular] + H2O [extracellular] + ATP [cytosol] → ADP [cytosol] + Phosphate [cytosol] + H+ [cytosol] + L-Proline [cytosol]. Nonpolar-Amino-Acid-Transporting Atpase (EC 3.6.3.22), no gene assigned.
- 2 L-Methionine [extracellular] + 2 H+ [extracellular] ⇌ 2 L-Methionine [cytosol] + 2 H+ [cytosol]. Cotransport of L-methionine and H+, no gene assigned.
- Pyridoxol [extracellular] ⇌ Pyridoxol [cytosol]. Vitamin B6 Transport (Plasma Membrane), no gene assigned.
- Nitrite [extracellular] + H+ [extracellular] + 3 Menaquinol 8 [extracellular] → 2 H2O [cytosol] + NH3 [cytosol] + 3 Menaquinone 8 [cytosol]. nitrite Reductase (Menaquinole-8, periplasm), no gene assigned.
- BIOT [extracellular] + H2O [extracellular] + ATP [cytosol] → ADP [cytosol] + Phosphate [cytosol] + H+ [cytosol] + BIOT [cytosol]. Biotin ABC transporter, no gene assigned.
- 2 H+ [extracellular] + 2 L-Leucine [extracellular] ⇌ 2 H+ [cytosol] + 2 L-Leucine [cytosol]. Cotransport of L-leucine and H+, no gene assigned.
- Co2+ [extracellular] + H2O [extracellular] + ATP [cytosol] ⇌ ADP [cytosol] + Phosphate [cytosol] + H+ [cytosol] + Co2+ [cytosol]. Rxnbwi-115367.Ce, no gene assigned.
- Mg [extracellular] ⇌ Mg [cytosol]. magnesium transport in/out via permease (no H+) (EC 1.A.35.-.-), no gene assigned.
- Ca2+ [extracellular] + H2O [extracellular] + ATP [cytosol] ⇌ ADP [cytosol] + Phosphate [cytosol] + Ca2+ [cytosol] + H+ [cytosol]. calcium efflux  via ABC system (EC 3.6.3.-, 3.6.3.8, 7.2.2.h), no gene assigned.
- 2 L-Phenylalanine [extracellular] + 2 H+ [extracellular] ⇌ 2 L-Phenylalanine [cytosol] + 2 H+ [cytosol]. Cotransport of L-phenylalanine and H+, no gene assigned.
- Mn2+ [extracellular] ⇌ Mn2+ [cytosol]. manganese transport in via permease (no H+), no gene assigned.
- H2O [extracellular] + Phosphate [extracellular] + ATP [cytosol] → ADP [cytosol] + 2 Phosphate [cytosol] + H+ [cytosol]. Phosphate-Transporting Atpase (EC 3.6.3.27, 3.A.1.7.-, 7.3.2.1), no gene assigned.
- H2O [extracellular] + ATP [cytosol] + L-Tyrosine [extracellular] → ADP [cytosol] + Phosphate [cytosol] + H+ [cytosol] + L-Tyrosine [cytosol]. ATP phosphohydrolase (polar-amino-acid-importing) (EC 3.6.3.21), no gene assigned.
- Deoxyuridine [extracellular] ⇌ Deoxyuridine [cytosol]. deoxyuridine transport via diffusion (extracellular to periplasm), no gene assigned.
- H2O [extracellular] + ATP [cytosol] + L-Tryptophan [extracellular] → ADP [cytosol] + Phosphate [cytosol] + L-Tryptophan [cytosol] + H+ [cytosol]. Nonpolar-Amino-Acid-Transporting Atpase (EC 3.6.3.22), no gene assigned.
- N2 [extracellular] ⇌ N2 [cytosol]. Nitrogen exchange, diffusion, no gene assigned.
- Folate [extracellular] ⇌ Folate [cytosol]. Folate Transport (Plasma Membrane), no gene assigned.
- Riboflavin [extracellular] ⇌ Riboflavin [cytosol]. Riboflavin permease, no gene assigned.
- 2 Cl- [extracellular] + H+ [extracellular] ⇌ H+ [cytosol] + 2 Cl- [cytosol]. Chloride/Proton Antiport, no gene assigned.
- Thiamin [extracellular] ⇌ Thiamin [cytosol]. Thiamine transport via diffusion (extracellular to periplasm), no gene assigned.
- L-Glutamate [extracellular] + L-Aspartate [extracellular] ⇌ L-Glutamate [cytosol] + L-Aspartate [cytosol]. aspartate-glutamate peroxisomal shuttle, no gene assigned.
- 2 Glycine [extracellular] + 2 H+ [extracellular] ⇌ 2 Glycine [cytosol] + 2 H+ [cytosol]. Cotransport of L-glycine and H+, no gene assigned.
- L-Arginine [extracellular] + L-Glutamine [extracellular] ⇌ L-Arginine [cytosol] + L-Glutamine [cytosol]. sodium independent glutamine/arginine exchange, no gene assigned.
- H+ [extracellular] + L-Valine [extracellular] ⇌ H+ [cytosol] + L-Valine [cytosol]. Trans-Rxnbwi-115637.Ce.Maizeexp.Val_Val, no gene assigned.
- L-Asparagine [extracellular] ⇌ L-Asparagine [cytosol]. Trans-Rxnbwi-115362.Ce.Maizeexp.Asn_Asn, no gene assigned.
- 2 L-Alanine [extracellular] + 2 H+ [extracellular] ⇌ 2 L-Alanine [cytosol] + 2 H+ [cytosol]. Cotransport of L-alanine and H+, no gene assigned.
- L-Threonine [extracellular] + Na+ [extracellular] ⇌ L-Threonine [cytosol] + Na+ [cytosol]. L-threonine  via sodium symport (periplasm), no gene assigned.
- 2 L-Serine [extracellular] + 2 H+ [extracellular] ⇌ 2 L-Serine [cytosol] + 2 H+ [cytosol]. Cotransport of L-serine and H+, no gene assigned.
- 2 H+ [extracellular] + 2 L-Cysteine [extracellular] ⇌ 2 H+ [cytosol] + 2 L-Cysteine [cytosol]. Cotransport of L-cysteine and H+, no gene assigned.
- Siroheme [extracellular] + H+ [extracellular] ⇌ H+ [cytosol] + Siroheme [cytosol]. Trans-Rxnavi-27033.Ce.Brachyexp.Siroheme_Siroheme, no gene assigned.
- 2 H+ [extracellular] + 2 L-Histidine [extracellular] ⇌ 2 H+ [cytosol] + 2 L-Histidine [cytosol]. Cotransport of L-histidine and H+, no gene assigned.
- H+ [extracellular] + L-Isoleucine [extracellular] ⇌ H+ [cytosol] + L-Isoleucine [cytosol]. Trans-Rxnbwi-115637.Ce.Maizeexp.Ile_Ile, no gene assigned.
- L-Lysine [extracellular] + H+ [extracellular] ⇌ L-Lysine [cytosol] + H+ [cytosol]. L-Lysine Transport Out Via Proton Antiport Reversible, no gene assigned.

Subsystem: Transport